Glycolate biosynthesis in Paracoccus methylarcula

Class: Organic acid metabolism. Proteins placed by automatic annotation (unreviewed entries).

Sub-pathway: glycolate from 2-phosphoglycolate
Step 1 of 1: phosphoglycolate phosphatase (EC 3.1.3.18). Genes: gph (A7A09_005430, A0A3R7LJ77)
  2-phosphoglycolate + H2O = glycolate + phosphate [RHEA:14369]
